Trehalose biosynthesis in Microvirga tunisiensis

Class: Glycan biosynthesis. Proteins placed by automatic annotation (unreviewed entries).

Member: trehalose-phosphatase (EC 3.1.3.12). Genes: otsB (FS320_12870, A0A5N7MGS8)
  alpha,alpha-trehalose 6-phosphate + H2O = alpha,alpha-trehalose + phosphate [RHEA:23420]
Other members. Genes: treZ (FS320_01680, A0A5N7MAK9)
